L-arginine degradation via ADI pathway in Streptomyces venezuelae

Class: Amino-acid degradation. Proteins placed by automatic annotation (unreviewed entries).

Sub-pathway: carbamoyl phosphate from L-arginine
Step 1 of 2: arginine deiminase (EC 3.5.3.6). Genes: arcA (DEJ47_29485, A0A5P2BJZ0), arcA (DEJ47_31230, A0A5P2BKQ7)
  L-arginine + H2O = L-citrulline + NH4(+) [RHEA:19597]
